A KEGG organism pathway
Organism: Mycolicibacterium sediminis (Prokaryotes > Bacteria > Actinomycetota > Mycolicibacterium)
Derived from the reference map by orthology, which does not show that the pathway is active here.

[Reaction sequence 1]
Step 1: Phosphoenolpyruvate + D-Erythrose 4-phosphate => 2-Dehydro-3-deoxy-D-arabino-heptonate 7-phosphate. Phosphoenolpyruvate + D-Erythrose 4-phosphate + H2O <=> 2-Dehydro-3-deoxy-D-arabino-heptonate 7-phosphate + Orthophosphate (R01826, EC 2.5.1.54). Catalysed by 3-deoxy-7-phosphoheptulonate synthase: aroG (MSEDJ_46430).
Step 2: 2-Dehydro-3-deoxy-D-arabino-heptonate 7-phosphate => 3-Dehydroquinate. 2-Dehydro-3-deoxy-D-arabino-heptonate 7-phosphate <=> 3-Dehydroquinate + Orthophosphate (R03083, EC 4.2.3.4). Catalysed by 3-dehydroquinate synthase: aroB_2 (MSEDJ_37380).
Step 3: 3-Dehydroquinate <=> 3-Dehydroshikimate. 3-Dehydroquinate <=> 3-Dehydroshikimate + H2O (R03084, EC 4.2.1.10). Catalysed by 3-dehydroquinate dehydratase II: aroQ (MSEDJ_37390).
Step 4: 3-Dehydroshikimate <=> Shikimate. Shikimate + NADP+ <=> 3-Dehydroshikimate + NADPH + H+ (R02413, EC 1.1.1.25). Catalysed by shikimate dehydrogenase: MSEDJ_57560.
Step 5: Shikimate => Shikimate 3-phosphate. ATP + Shikimate <=> ADP + Shikimate 3-phosphate (R02412, EC 2.7.1.71). Catalysed by shikimate kinase: aroK_2 (MSEDJ_37370).
Step 6: Shikimate 3-phosphate <=> 5-O-(1-Carboxyvinyl)-3-phosphoshikimate. Phosphoenolpyruvate + Shikimate 3-phosphate <=> Orthophosphate + 5-O-(1-Carboxyvinyl)-3-phosphoshikimate (R03460, EC 2.5.1.19). Catalysed by 3-phosphoshikimate 1-carboxyvinyltransferase: aroA (MSEDJ_27830).
Step 7: 5-O-(1-Carboxyvinyl)-3-phosphoshikimate => Chorismate. 5-O-(1-Carboxyvinyl)-3-phosphoshikimate <=> Chorismate + Orthophosphate (R01714, EC 4.2.3.5). Catalysed by chorismate synthase: aroC (MSEDJ_37360).

[Reaction sequence 2]
Step 1: Chorismate => Anthranilate. Chorismate + Ammonia <=> Anthranilate + Pyruvate + H2O (R00985, EC 4.1.3.27). Catalysed by anthranilate synthase component I: trpE (MSEDJ_39070). Alternatively: Chorismate + L-Glutamine <=> Anthranilate + Pyruvate + L-Glutamate (R00986, EC 4.1.3.27). Catalysed by anthranilate synthase component I: trpE.
Step 2: Anthranilate <=> N-(5-Phospho-D-ribosyl)anthranilate. N-(5-Phospho-D-ribosyl)anthranilate + Diphosphate <=> Anthranilate + 5-Phospho-alpha-D-ribose 1-diphosphate (R01073, EC 2.4.2.18). Catalysed by anthranilate phosphoribosyltransferase: trpD (MSEDJ_46580).
Step 3: N-(5-Phospho-D-ribosyl)anthranilate <=> 1-(2-Carboxyphenylamino)-1-deoxy-D-ribulose 5-phosphate (R03509, EC 5.3.1.24). Catalysed by phosphoribosyl isomerase A: priA_2 (MSEDJ_38990).
Step 4: 1-(2-Carboxyphenylamino)-1-deoxy-D-ribulose 5-phosphate <=> Indoleglycerol phosphate. 1-(2-Carboxyphenylamino)-1-deoxy-D-ribulose 5-phosphate <=> Indoleglycerol phosphate + CO2 + H2O (R03508, EC 4.1.1.48). Catalysed by indole-3-glycerol phosphate synthase: trpC (MSEDJ_39090).
Step 5: Indoleglycerol phosphate <=> L-Tryptophan. L-Serine + Indoleglycerol phosphate <=> L-Tryptophan + D-Glyceraldehyde 3-phosphate + H2O (R02722, EC 4.2.1.20). Catalysed by tryptophan synthase alpha chain: trpA (MSEDJ_39110); tryptophan synthase beta chain: trpB (MSEDJ_39100).

[Reaction sequence 3]
Step 1: Chorismate <=> Prephenate (R01715, EC 5.4.99.5). Catalysed by chorismate mutase: MSEDJ_58470, MSEDJ_58530.
Step 2: Prephenate => Phenylpyruvate. Prephenate <=> Phenylpyruvate + H2O + CO2 (R01373, EC 4.2.1.51). Catalysed by prephenate dehydratase: pheA (MSEDJ_06620).
Step 3: Phenylpyruvate <=> L-Phenylalanine. L-Phenylalanine + 2-Oxoglutarate <=> Phenylpyruvate + L-Glutamate (R00694, EC 2.6.1.9). Catalysed by histidinol-phosphate aminotransferase: pat (MSEDJ_06030), hisC (MSEDJ_38960).

[Reaction sequence 4]
Step 1: Chorismate <=> Prephenate. Reaction R01715 (MSEDJ_58470, MSEDJ_58530), as in step 1 of reaction sequence 3.
Step 2: Prephenate <=> 3-(4-Hydroxyphenyl)pyruvate. Prephenate + NAD+ <=> 3-(4-Hydroxyphenyl)pyruvate + CO2 + NADH + H+ (R01728, EC 1.3.1.12). Catalysed by prephenate dehydrogenase: MSEDJ_05860.
Step 3: 3-(4-Hydroxyphenyl)pyruvate <=> L-Tyrosine. L-Tyrosine + 2-Oxoglutarate <=> 3-(4-Hydroxyphenyl)pyruvate + L-Glutamate (R00734, EC 2.6.1.9). Catalysed by histidinol-phosphate aminotransferase: pat, hisC.

[Further reactions]
  L-Arogenate => L-Phenylalanine. L-Arogenate <=> L-Phenylalanine + H2O + CO2 (R00691, EC 4.2.1.51). Catalysed by prephenate dehydratase: pheA.
  3-Dehydroshikimate => 3,4-Dihydroxybenzoate. 3-Dehydroshikimate <=> 3,4-Dihydroxybenzoate + H2O (R01627, EC 4.2.1.118). Catalysed by 3-dehydroshikimate dehydratase: MSEDJ_10030.
  Shikimate <=> 3-Dehydroshikimate. Shikimate + NAD+ <=> 3-Dehydroshikimate + NADH + H+ (R06847, EC 1.1.1.24). Catalysed by quinate/shikimate dehydrogenase (NAD+): aroE_1 (MSEDJ_10090).
  Indoleglycerol phosphate <=> Indole. Indoleglycerol phosphate <=> Indole + D-Glyceraldehyde 3-phosphate (R02340, EC 4.2.1.20). Catalysed by tryptophan synthase alpha chain: trpA; tryptophan synthase beta chain: trpB.
  Indole => L-Tryptophan. L-Serine + Indole <=> L-Tryptophan + H2O (R00674, EC 4.2.1.20). Catalysed by tryptophan synthase alpha chain: trpA; tryptophan synthase beta chain: trpB.
  Quinate <=> 3-Dehydroquinate. Quinate + NAD+ <=> 3-Dehydroquinate + NADH + H+ (R01872, EC 1.1.1.24). Catalysed by quinate/shikimate dehydrogenase (NAD+): aroE_1.

This pathway is Phenylalanine, tyrosine and tryptophan biosynthesis - Mycolicibacterium sediminis.
KEGG pathway msei00400
Class: Metabolism > Amino acid metabolism

[Modules complete in this genome]
  Shikimate pathway, phosphoenolpyruvate + erythrose-4P => chorismate (M00022)
